L-serine biosynthesis in Nitrosococcus wardiae

Class: Amino-acid biosynthesis. Proteins placed by automatic annotation (unreviewed entries).

Sub-pathway: L-serine from 3-phospho-D-glycerate
Step 2 of 3: phosphoserine transaminase (EC 2.6.1.52). Genes: serC (E3U44_10275, A0A4P7C0E1)
  O-phospho-L-serine + 2-oxoglutarate = 3-phosphooxypyruvate + L-glutamate [RHEA:14329]
  4-(phosphooxy)-L-threonine + 2-oxoglutarate = (R)-3-hydroxy-2-oxo-4-phosphooxybutanoate + L-glutamate [RHEA:16573]
Step 3 of 3: phosphoserine phosphatase (EC 3.1.3.3). Genes: serB (E3U44_00925, A0A4P7BXP9)
  O-phospho-D-serine + H2O = D-serine + phosphate [RHEA:24873]
  O-phospho-L-serine + H2O = L-serine + phosphate [RHEA:21208]
